Organism: Nyssa sinensis. Proteins placed by automatic annotation (unreviewed entries).

Member: 2-(3-amino-3-carboxypropyl)histidine synthase (EC 2.5.1.108). Genes: F0562_007676 (A0A5J5A936)
  L-histidyl-[translation elongation factor 2] + S-adenosyl-L-methionine = 2-[(3S)-amino-3-carboxypropyl]-L-histidyl-[translation elongation factor 2] + S-methyl-5'-thioadenosine + H(+) [RHEA:36783]
Member: diphthine methyl ester synthase (EC 2.1.1.314). Genes: F0562_027139 (A0A5J5B8K7)
  2-[(3S)-amino-3-carboxypropyl]-L-histidyl-[translation elongation factor 2] + 4 S-adenosyl-L-methionine = diphthine methyl ester-[translation elongation factor 2] + 4 S-adenosyl-L-homocysteine + 3 H(+) [RHEA:42652]
Other members. Genes: F0562_019523 (A0A5J5BNP9)

Pathway: peptidyl-diphthamide biosynthesis (protein modification) in Nyssa sinensis.
